Pathway: Fructose and mannose metabolism - Gottfriedia acidiceleris
KEGG pathway gaj00051
Organism: Gottfriedia acidiceleris (Prokaryotes > Bacteria > Bacilli > Gottfriedia)
Derived from the reference map by orthology, which does not show that the pathway is active here.
Class: Metabolism > Carbohydrate metabolism

## GDP-Man biosynthesis, Fru-6P => GDP-Man (module M01000, partly present)
1. D-Fructose 6-phosphate <=> D-Mannose 6-phosphate. D-Mannose 6-phosphate <=> D-Fructose 6-phosphate (R00772, EC 5.3.1.8). Catalysed by mannose-6-phosphate isomerase: manA (MY490_07025).
2. D-Mannose 6-phosphate <=> D-Mannose 1-phosphate. Reaction R01818. No gene is listed for this step.
3. D-Mannose 1-phosphate => GDP-mannose. GTP + D-Mannose 1-phosphate <=> Diphosphate + GDP-mannose (R00885, EC 2.7.7.13). Catalysed by mannose-1-phosphate guanylyltransferase: MY490_07505.

## Further reactions
  D-Fructose => D-Fructose 6-phosphate. ATP + D-Fructose <=> ADP + D-Fructose 6-phosphate (R00760, EC 2.7.1.4). Catalysed by fructokinase: MY490_07020.
  D-Fructose 6-phosphate => D-Fructose 1,6-bisphosphate. ATP + D-Fructose 6-phosphate <=> ADP + D-Fructose 1,6-bisphosphate (R00756, EC 2.7.1.11). Catalysed by 6-phosphofructokinase 1: pfkA (MY490_04535).
  D-Fructose 1,6-bisphosphate => D-Fructose 6-phosphate. D-Fructose 1,6-bisphosphate + H2O <=> D-Fructose 6-phosphate + Orthophosphate (R00762, EC 3.1.3.11). Catalysed by fructose-1,6-bisphosphatase II: glpX (MY490_21340).
  D-Fructose 1,6-bisphosphate <=> D-Glyceraldehyde 3-phosphate. D-Fructose 1,6-bisphosphate <=> Glycerone phosphate + D-Glyceraldehyde 3-phosphate (R01068, EC 4.1.2.13). Catalysed by fructose-bisphosphate aldolase, class II: MY490_21350.
  D-Glyceraldehyde 3-phosphate <=> Glycerone phosphate (R01015, EC 5.3.1.1). Catalysed by triosephosphate isomerase (TIM): tpiA (MY490_20065).
  D-Fructose 1-phosphate <=> Glycerone phosphate + D-Glyceraldehyde (R02568, EC 4.1.2.13). Catalysed by fructose-bisphosphate aldolase, class II: MY490_21350.
  D-Fructose 1-phosphate => D-Fructose 1,6-bisphosphate. ATP + D-Fructose 1-phosphate <=> ADP + D-Fructose 1,6-bisphosphate (R13203, EC 2.7.1.56). Catalysed by 1-phosphofructokinase: pfkB (MY490_10560).
  D-Fructose => D-Fructose 1-phosphate. Protein N(pi)-phospho-L-histidine + D-Fructose <=> Protein histidine + D-Fructose 1-phosphate (R03232, EC 2.7.1.202). Catalysed by fructose PTS system EIIBC or EIIC component: MY490_10565.
  D-Allose 6-phosphate <=> D-Allulose 6-phosphate (R09030, EC 5.3.1.6). Catalysed by ribose 5-phosphate isomerase B: rpiB (MY490_21275).
  D-Mannitol 1-phosphate <=> D-Fructose 6-phosphate. D-Mannitol 1-phosphate + NAD+ <=> D-Fructose 6-phosphate + NADH + H+ (R00758, EC 1.1.1.17). Catalysed by mannitol-1-phosphate 5-dehydrogenase: MY490_20625.
  Mannitol => D-Mannitol 1-phosphate. Protein N(pi)-phospho-L-histidine + Mannitol <=> Protein histidine + D-Mannitol 1-phosphate (R02704, EC 2.7.1.197). Catalysed by mannitol PTS system EIIA component: MY490_20630; mannitol PTS system EIICBA or EIICB component: MY490_20640.
